Organism: Solanum tuberosum
Source: MapMan bin assignment (PLAZA 5.0)

Genes assigned to this bin (1):
- PGSC0003DMG400005657

MapMan bin: RNA biosynthesis > RNA polymerase II-dependent transcription > transcription initiation > SNAP snRNA transcription factor complex > component SNAPC4
Identifier: 15.3.3.7.3
Parent bin: RNA biosynthesis > RNA polymerase II-dependent transcription > transcription initiation > SNAP snRNA transcription factor complex
